A KEGG organism pathway
Organism: Pseudomonas beijingensis (Prokaryotes > Bacteria > other Gammaproteobacteria > Pseudomonas)
The steps and any description are KEGG's general ones. This genome's genes are matched to them by orthology.
Only part of this genome's gene assignments is listed here.

Reaction sequence 1
(1) Pyruvate + Thiamin diphosphate => 2-(alpha-Hydroxyethyl)thiamine diphosphate. Pyruvate + Thiamin diphosphate <=> 2-(alpha-Hydroxyethyl)thiamine diphosphate + CO2 (R00014, EC 1.2.4.1). Catalysed by pyruvate dehydrogenase E1 component: aceE (PSH84_07145), mdeB (PSH84_16380).
(2) 2-(alpha-Hydroxyethyl)thiamine diphosphate + Enzyme N6-(lipoyl)lysine <=> [Dihydrolipoyllysine-residue acetyltransferase] S-acetyldihydrolipoyllysine + Thiamin diphosphate (R03270, EC 1.2.4.1). Catalysed by pyruvate dehydrogenase E1 component: aceE, mdeB.
(3) [Dihydrolipoyllysine-residue acetyltransferase] S-acetyldihydrolipoyllysine <=> Acetyl-CoA + Enzyme N6-(dihydrolipoyl)lysine. Acetyl-CoA + Enzyme N6-(dihydrolipoyl)lysine <=> CoA + [Dihydrolipoyllysine-residue acetyltransferase] S-acetyldihydrolipoyllysine (R02569, EC 2.3.1.12). Catalysed by pyruvate dehydrogenase E2 component (dihydrolipoyllysine-residue acetyltransferase): aceF (PSH84_07140), PSH84_17445.
  Alternative to steps 1-3: Pyruvate => Acetyl-CoA. Pyruvate + CoA + NAD+ <=> Acetyl-CoA + CO2 + NADH + H+ (R00209, EC 1.2.1.104). Catalysed by pyruvate dehydrogenase E1 component: aceE, mdeB; dihydrolipoyl dehydrogenase: lpdA (PSH84_04210), lpdA (PSH84_28540); pyruvate dehydrogenase E2 component (dihydrolipoyllysine-residue acetyltransferase): aceF, PSH84_17445.
(4) Enzyme N6-(dihydrolipoyl)lysine <=> Enzyme N6-(lipoyl)lysine. Enzyme N6-(dihydrolipoyl)lysine + NAD+ <=> Enzyme N6-(lipoyl)lysine + NADH + H+ (R07618, EC 1.8.1.4). Catalysed by dihydrolipoyl dehydrogenase: lpdA.

Further reactions
  Phosphoenolpyruvate => Oxaloacetate. Orthophosphate + Oxaloacetate <=> H2O + Phosphoenolpyruvate + CO2 (R00345, EC 4.1.1.31). Catalysed by phosphoenolpyruvate carboxylase: ppc (PSH84_10065).
  Acetyl-CoA <=> Acetyl phosphate. Acetyl-CoA + Orthophosphate <=> CoA + Acetyl phosphate (R00230, EC 2.3.1.8). Catalysed by phosphate acetyltransferase: pta (PSH84_01220).
  Pyruvate <=> Phosphoenolpyruvate. ATP + Pyruvate + H2O <=> AMP + Phosphoenolpyruvate + Orthophosphate (R00199, EC 2.7.9.2). Catalysed by pyruvate, water dikinase: ppsA (PSH84_13580).
  Phosphoenolpyruvate => Pyruvate. ATP + Pyruvate <=> ADP + Phosphoenolpyruvate (R00200, EC 2.7.1.40). Catalysed by pyruvate kinase: pyk (PSH84_02350), pyk (PSH84_04105).
  Acetyl-CoA => Acetoacetyl-CoA. 2 Acetyl-CoA <=> CoA + Acetoacetyl-CoA (R00238, EC 2.3.1.9). Catalysed by acetyl-CoA C-acetyltransferase: PSH84_04880.
  Acetyl-CoA => (S)-Malate. (S)-Malate + CoA <=> Acetyl-CoA + H2O + Glyoxylate (R00472, EC 2.3.3.9). Catalysed by malate synthase: PSH84_26085.
  Pyruvate => Oxaloacetate. ATP + Pyruvate + HCO3- <=> ADP + Orthophosphate + Oxaloacetate (R00344, EC 6.4.1.1). Catalysed by pyruvate carboxylase subunit B: oadA (PSH84_28390).
  Acetyl-CoA => Malonyl-CoA. ATP + Acetyl-CoA + HCO3- <=> ADP + Orthophosphate + Malonyl-CoA (R00742, EC 6.4.1.2). Catalysed by acetyl-CoA carboxylase, biotin carboxylase subunit: accC (PSH84_07920); acetyl-CoA carboxylase carboxyl transferase subunit beta: accD (PSH84_23495); acetyl-CoA carboxylase biotin carboxyl carrier protein: accB (PSH84_07925).
  Acetyl-CoA => alpha-Isopropylmalate. alpha-Isopropylmalate + CoA <=> Acetyl-CoA + 3-Methyl-2-oxobutanoic acid + H2O (R01213, EC 2.3.3.13). Catalysed by 2-isopropylmalate synthase: leuA (PSH84_08405), leuA (PSH84_09695).
  Phosphoenolpyruvate => Pyruvate. Nucleoside triphosphate + Pyruvate <=> NDP + Phosphoenolpyruvate (R02320, EC 2.7.1.40). Catalysed by pyruvate kinase: pyk.
  (S)-Malate <=> Fumarate. (S)-Malate <=> Fumarate + H2O (R01082, EC 4.2.1.2). Catalysed by fumarate hydratase, class I: PSH84_02330.
  (S)-Malate <=> Oxaloacetate. (S)-Malate + FAD <=> Oxaloacetate + FADH2 (R01257, EC 1.1.5.4). Catalysed by malate dehydrogenase (quinone): mqo (PSH84_01140), mqo (PSH84_20150).
  (R)-S-Lactoylglutathione => (R)-Lactate. (R)-S-Lactoylglutathione + H2O <=> Glutathione + (R)-Lactate (R01736, EC 3.1.2.6). Catalysed by hydroxyacylglutathione hydrolase: gloB (PSH84_20600).
  (R)-S-Lactoylglutathione <=> Methylglyoxal. (R)-S-Lactoylglutathione <=> Glutathione + Methylglyoxal (R02530, EC 4.4.1.5). Catalysed by lactoylglutathione lyase: gloA (PSH84_22120).
  Ethanol <=> Acetaldehyde. Ethanol + 2 Ferricytochrome c <=> 2 Ferrocytochrome c + Acetaldehyde + 2 H+ (R05198, EC 1.1.2.8). Catalysed by alcohol dehydrogenase (cytochrome c): PSH84_20175.

This pathway is Pyruvate metabolism - Pseudomonas beijingensis.
KEGG pathway pbej00620
Class: Metabolism > Carbohydrate metabolism

Modules complete in this genome
  Pyruvate oxidation, pyruvate => acetyl-CoA (M00307)
